Pathway: Vancomycin resistance - Dialister sp. UW_FK_DIAL1_1
KEGG pathway diu01502
Organism: Dialister sp. UW_FK_DIAL1_1 (Prokaryotes > Bacteria > other Bacillota > Dialister)
Genes are placed on KEGG's reference pathway by orthology. The organism may not use every step.
Only part of this genome's gene assignments is listed here.
Class: Human Diseases > Drug resistance: antimicrobial

## Genes
* mraY (ACFWUL_05730): phospho-N-acetylmuramoyl-pentapeptide-transferase [K01000; EC 2.7.8.13]
* alr (ACFWUL_03290): alanine racemase [K01775; EC 5.1.1.1]
